Organism: Marchantia polymorpha
Source: MapMan bin assignment (PLAZA 5.0)

Genes assigned to this bin (1):
- Mapoly0020s0054

MapMan bin: Phytohormone action > abscisic acid > perception and signalling > signal transducer (SDIR1)
Identifier: 11.1.2.5
Parent bin: Phytohormone action > abscisic acid > perception and signalling
